Organism: Stanieria cyanosphaera PCC 7437. Proteins placed by automatic annotation (unreviewed entries).

Sub-pathway: (R)-lactate from methylglyoxal
Step 1 of 2: lactoylglutathione lyase (EC 4.4.1.5). Genes: Sta7437_3708 (K9XYU8)
  (R)-S-lactoylglutathione = methylglyoxal + glutathione [RHEA:19069]
Step 2 of 2: hydroxyacylglutathione hydrolase (EC 3.1.2.6). Genes: gloB (Sta7437_3121, K9XY98)
  an S-(2-hydroxyacyl)glutathione + H2O = a 2-hydroxy carboxylate + glutathione + H(+) [RHEA:21864]

Pathway: methylglyoxal degradation (secondary metabolite metabolism) in Stanieria cyanosphaera PCC 7437.
